One subsystem of AGORA2 Methanobrevibacter smithii ATCC 35061, a genome-scale metabolic model of Methanobrevibacter smithii ATCC 35061, version 2.01: 12 reactions and 13 genes.
Reactions are grouped by the subsystem they have in other AGORA2 strains.

reaction | equation | compartment | EC | gene rule | PMID
Methyltransferase | 5 Methyltetrahydropteroyltri L glutamate + S-Adenosyl-L-homocysteine + H+ ⇌ S-Adenosyl-L-methionine + Tetrahydropteroyltri L glutamate | cytoplasm | 2.1.1.- | peg.104 | -
Adenosylhomocysteinase | S-Adenosyl-L-homocysteine + H2O ⇌ Adenosine + L-homocysteine | cytoplasm | 3.3.1.1 | peg.723 | -
O-Acetyl-L-homoserine acetate-lyase | O-Acetyl-L-homoserine + Reduced thioredoxin + thiosulfate(2-) ⇌ Acetate + H+ + L-homocysteine + Sulfite + Oxidized thioredoxin | cytoplasm | 2.5.1.49 | peg.268 or peg.176 | -
cysteine synthase (Thiosulfate) | O-Acetyl-L-serine + Reduced thioredoxin + thiosulfate(2-) ⇌ Acetate + L-cysteine + H+ + Sulfite + Oxidized thioredoxin | cytoplasm | 2.5.1.47 | 420247.6.peg.263 | -
L-methionine-S-oxide reductase, reversible | L-Methionine Sulfoxide + Reduced thioredoxin ⇌ H2O + L-methionine + Oxidized thioredoxin | cytoplasm | 1.8.4.13, 1.8.4.14 | peg.579 or peg.44 | -
Methionine Adenosyltransferase | ATP + H2O + L-methionine → S-Adenosyl-L-methionine + phosphate + Diphosphate | cytoplasm | 2.5.1.6 | peg.1335 | -
Cystathionine Beta-Synthase | L-homocysteine + L-serine → L-cystathionine + H2O | cytoplasm | 4.2.1.22 | 420247.6.263_5.peg | -
homoserine O-trans-acetylase | Acetyl-CoA + L-homoserine ⇌ O-Acetyl-L-homoserine + CoA | cytoplasm | 2.3.1.31 | 420247.6.170.peg or 420247.6.480.peg | -
O-acetylhomoserine (thiol)-lyase | O-Acetyl-L-homoserine + Hydrogen sulfide → Acetate + H+ + L-homocysteine | cytoplasm | 2.5.1.49 | 420247.6.169.peg | -
Serine acetyltransferase (EC 2.3.1.30) | Acetyl-CoA + L-serine → O-Acetyl-L-serine + CoA | cytoplasm | 2.3.1.30 | 420247.6.262_1.peg | -
cysteine synthase | O-Acetyl-L-serine + Hydrogen sulfide → Acetate + L-cysteine + H+ | cytoplasm | 2.5.1.47 | 420247.6.263_5.peg | -
O-succinylhomoserine lyase (H2S), irreversible | Hydrogen sulfide + O-Succinyl-L-homoserine → H+ + L-homocysteine + Succinate | cytoplasm | 4.2.99.9 | peg.268 or peg.176 | -

Genes: peg.104, peg.723, 420247.6.169.peg, peg.268, peg.176, 420247.6.263_5.peg, 420247.6.peg.263, 420247.6.170.peg, 420247.6.480.peg, peg.1335, peg.579, peg.44, 420247.6.262_1.peg

Subsystem: Methionine and cysteine metabolism